A KEGG organism pathway
Organism: Oscillibacter valericigenes (Prokaryotes > Bacteria > Clostridia > Oscillibacter)
The steps and any description are KEGG's general ones. This genome's genes are matched to them by orthology.

Reactions
  L-Tyrosine <=> 3-(4-Hydroxyphenyl)pyruvate. L-Tyrosine + 2-Oxoglutarate <=> 3-(4-Hydroxyphenyl)pyruvate + L-Glutamate (R00734, EC 2.6.1.1, 2.6.1.9). Catalysed by aspartate aminotransferase: OBV_25710; histidinol-phosphate aminotransferase: hisC (OBV_41990); aspartate aminotransferase: OBV_28150.
  2,4-Dihydroxyhept-2-enedioate => Succinate semialdehyde. Succinate semialdehyde + Pyruvate <=> 2,4-Dihydroxyhept-2-enedioate (R01647, EC 4.1.2.52). Catalysed by 4-hydroxy-2-oxoheptanedioate aldolase: OBV_39060.
  3,4-Dihydroxyphenylethyleneglycol <=> 3,4-Dihydroxymandelaldehyde. 3,4-Dihydroxyphenylethyleneglycol + NAD+ <=> 3,4-Dihydroxymandelaldehyde + NADH + H+ (R04880, EC 1.1.1.1). Catalysed by acetaldehyde dehydrogenase / alcohol dehydrogenase: adhE (OBV_16540).

This pathway is Tyrosine metabolism - Oscillibacter valericigenes.
KEGG pathway ova00350
Class: Metabolism > Amino acid metabolism
